One subsystem of 2016505.3 (emmamglass/ProbioticsAndWomensHealth), a genome-scale metabolic model of Parenemella sanctibonifatiensis: 65 reactions and 50 genes.
The model file names no subsystems; reactions are grouped by the subsystem or pathway that their identifiers have in BiGG, VMH, KEGG or MetaCyc, so a group may be only a fragment of its pathway.
Identifiers like bana:BARAN1_0251 are KEGG genes, often of other species, which seem to stand in for this genome's matching genes.

1. Cytidine-5'-Monophosphate Phosphohydrolase, EC 3.1.3.5, 3.1.3.91
   H2O + CMP → Phosphate + Cytidine  (cytosol)
   Genes: bana:BARAN1_0251 or krs:EQG70_14095 or bll:BLJ_1449 or mgg:MPLG2_2949 or xyl:ET495_11395 or fsl:EJO69_06995

2. Cytidine Deaminase, EC 3.5.4.5
   Cytidine + H2O + H+ ⇌ Uridine + NH3  (cytosol)
   Genes: dau:Daud_2046

3. ITP:uridine 5'-phosphotransferase, EC 2.7.1.48
   ITP + Uridine ⇌ H+ + IDP + UMP  (cytosol)
   Genes: aau:AAur_3502

4. ITP:cytidine 5'-phosphotransferase, EC 2.7.1.48
   ITP + Cytidine ⇌ CMP + H+ + IDP  (cytosol)
   Genes: aau:AAur_3502

5. Rxnqt-4150, EC 3.1.3.5
   H2O + UMP → Phosphate + Uridine  (cytosol)
   Genes: bana:BARAN1_0251 or krs:EQG70_14095 or bll:BLJ_1449 or mgg:MPLG2_2949 or xyl:ET495_11395 or fsl:EJO69_06995

6. dUTP:uridine 5'-phosphotransferase, EC 2.7.1.48
   Uridine + dUTP ⇌ H+ + UMP + dUDP  (cytosol)
   Genes: aau:AAur_3502

7. dGTP:uridine 5'-phosphotransferase, EC 2.7.1.48
   dGTP + Uridine ⇌ H+ + UMP + dGDP  (cytosol)
   Genes: aau:AAur_3502

8. GTP:uridine 5'-phosphotransferase, EC 2.7.1.48
   GTP + Uridine ⇌ GDP + H+ + UMP  (cytosol)
   Genes: aau:AAur_3502

9. UTP:uridine 5'-phosphotransferase, EC 2.7.1.48
   UTP + Uridine ⇌ UDP + H+ + UMP  (cytosol)
   Genes: aau:AAur_3502

10. dCTP:uridine 5'-phosphotransferase, EC 2.7.1.48
   Uridine + dCTP ⇌ H+ + UMP + dCDP  (cytosol)
   Genes: aau:AAur_3502

11. dTTP:uridine 5'-phosphotransferase, EC 2.7.1.48
   Uridine + TTP ⇌ H+ + UMP + dTDP  (cytosol)
   Genes: aau:AAur_3502

12. ATP:uridine 5'-phosphotransferase, EC 2.7.1.48
   ATP + Uridine ⇌ ADP + H+ + UMP  (cytosol)
   Genes: aau:AAur_3502

13. dATP:uridine 5'-phosphotransferase, EC 2.7.1.48
   dATP + Uridine ⇌ H+ + UMP + dADP  (cytosol)
   Genes: aau:AAur_3502

14. Ump Kinase, EC 2.7.4.14, 2.7.4.22, 2.7.4.4
   ATP + H+ + UMP ⇌ ADP + UDP  (cytosol)
   Genes: mik:FOE78_14220 or pra:PALO_03390

15. dATP:cytidine 5'-phosphotransferase, EC 2.7.1.48
   dATP + Cytidine ⇌ CMP + H+ + dADP  (cytosol)
   Genes: aau:AAur_3502

16. Dtdp Phosphotransferase, EC 2.7.4.6
   dTDP + ATP ⇌ TTP + ADP  (cytosol)
   Genes: micg:GJV80_01175

17. dTTP:cytidine 5'-phosphotransferase, EC 2.7.1.48
   TTP + Cytidine ⇌ CMP + H+ + dTDP  (cytosol)
   Genes: aau:AAur_3502

18. Thymidylate Kinase, EC 2.7.4.12, 2.7.4.13, 2.7.4.9
   ATP + H+ + dTMP ⇌ ADP + dTDP  (cytosol)
   Genes: kra:Krad_0489 or sesp:BN6_03330 or ahm:TL08_01515 or paus:NCTC13651_00462

19. Dcdp Phosphotransferase, EC 2.7.4.6
   dCDP + ATP ⇌ ADP + dCTP  (cytosol)
   Genes: micg:GJV80_01175

20. Dctp Deaminase, EC 3.5.4.13
   dCTP + H2O + H+ ⇌ NH3 + dUTP  (cytosol)
   Genes: kfl:Kfla_6822

21. Dutp Pyrophosphatase, EC 3.6.1.19, 3.6.1.23
   dUTP + H2O → dUMP + PPi + 2 H+  (cytosol)
   Genes: cst:CLOST_0588 or mph:MLP_38790 or cgrn:4412665_00856

22. 5'-Nucleotidase (Dump), EC 3.1.3.5
   H2O + dUMP → Phosphate + Deoxyuridine  (cytosol)
   Genes: bana:BARAN1_0251 or krs:EQG70_14095 or bll:BLJ_1449 or mgg:MPLG2_2949 or xyl:ET495_11395 or fsl:EJO69_06995

23. Deoxycytidine aminohydrolase, EC 3.5.4.14, 3.5.4.5
   Deoxycytidine + H2O + H+ ⇌ NH3 + Deoxyuridine  (cytosol)
   Genes: dau:Daud_2046

24. deoxyuridine:orthophosphate 2-deoxy-D-ribosyltransferase, EC 2.4.2.1, 2.4.2.23, 2.4.2.3
   Phosphate + Deoxyuridine ⇌ Uracil + deoxyribose-1-phosphate  (cytosol)
   Genes: tdf:H9L22_08690 or sbh:SBI_04652

25. UMP diphosphorylase, EC 2.4.2.9
   Uracil + PRPP → PPi + H+ + UMP  (cytosol)
   Genes: tfl:RPIT_12270 or mph:MLP_36870

26. Thymidine:Phosphate Deoxy-Alpha-D-Ribosyltransferase, EC 2.4.2.2, 2.4.2.4
   Phosphate + Thymidine ⇌ deoxyribose-1-phosphate + Thymine  (cytosol)
   Genes: sbh:SBI_04652

27. 5-Methylcytosine aminohydrolase, EC 3.5.4.1
   5-Methylcytosine + H2O + H+ ⇌ Thymine + NH3  (cytosol)
   Genes: sfa:Sfla_2548

28. ATP:dUMP phosphotransferase, EC 2.7.4.4, 2.7.4.9
   ATP + H+ + dUMP ⇌ ADP + dUDP  (cytosol)
   Genes: kra:Krad_0489 or sesp:BN6_03330 or ahm:TL08_01515 or paus:NCTC13651_00462

29. Dudp Phosphotransferase, EC 2.7.4.6
   dUDP + ATP ⇌ ADP + dUTP  (cytosol)
   Genes: micg:GJV80_01175

30. dUTP:cytidine 5'-phosphotransferase, EC 2.7.1.48
   dUTP + Cytidine ⇌ CMP + H+ + dUDP  (cytosol)
   Genes: aau:AAur_3502

31. 2'-Deoxyuridine 5'-diphosphate:oxidized-thioredoxin, EC 1.17.4.1
   UDP + trdrd ⇌ H2O + dUDP + trdox  (cytosol)
   Genes: mgg:MPLG2_1608 or serj:SGUI_0534 or tes:BW730_11240

32. Thioredoxin Reductase (Nadph), EC 1.6.4.5, 1.8.1.9
   trdox + NADPH + H+ ⇌ trdrd + NADP  (cytosol)
   Genes: mik:FOE78_01345 or leif:HF024_08860 or nad:NCTC11293_04798 or git:C6V83_10585 or eol:Emtol_0224 or goc:CXX93_12790

33. 2'-Deoxycytidine diphosphate:oxidized-thioredoxin 2'-oxidoreductase, EC 1.17.4.1
   CDP + trdrd ⇌ H2O + dCDP + trdox  (cytosol)
   Genes: mgg:MPLG2_1608 or serj:SGUI_0534 or tes:BW730_11240

34. dCTP:cytidine 5'-phosphotransferase, EC 2.7.1.48
   dCTP + Cytidine ⇌ CMP + H+ + dCDP  (cytosol)
   Genes: aau:AAur_3502

35. dCDP nucleotidohydrolase, EC 3.6.1.12, 3.6.1.6
   H2O + dCDP → Phosphate + 2 H+ + dCMP  (cytosol)
   Genes: kqi:F1D05_37575

36. 5'-Nucleotidase (Dcmp), EC 3.1.3.-, 3.1.3.5
   dCMP + H2O → Phosphate + Deoxycytidine  (cytosol)
   Genes: bana:BARAN1_0251 or krs:EQG70_14095 or bll:BLJ_1449 or mgg:MPLG2_2949 or xyl:ET495_11395 or fsl:EJO69_06995

37. Cytidylate Kinase, EC 2.7.4.14, 2.7.4.25
   ATP + H+ + dCMP ⇌ ADP + dCDP  (cytosol)
   Genes: mik:FOE78_14220

38. 5,10-Methylenetetrahydrofolate:dUMP C-methyltransferase, EC 2.1.1.45
   5-10-Methylenetetrahydrofolate + dUMP → dTMP + Dihydrofolate  (cytosol)
   Genes: orz:FNH13_13975

39. 5'-nucleotidase (dTMP), EC 3.1.3.35, 3.1.3.5
   dTMP + H2O → Thymidine + Phosphate  (cytosol)
   Genes: bana:BARAN1_0251 or krs:EQG70_14095 or bll:BLJ_1449 or mgg:MPLG2_2949 or xyl:ET495_11395 or fsl:EJO69_06995

40. dCTP nucleotidohydrolase, EC 3.6.1.12, 3.6.1.65, 3.6.1.9
   dCTP + H2O → PPi + 2 H+ + dCMP  (cytosol)
   Genes: kqi:F1D05_37575

41. dGTP:cytidine 5'-phosphotransferase, EC 2.7.1.48
   dGTP + Cytidine ⇌ CMP + H+ + dGDP  (cytosol)
   Genes: aau:AAur_3502

42. UTP:cytidine 5'-phosphotransferase, EC 2.7.1.48
   UTP + Cytidine ⇌ UDP + CMP + H+  (cytosol)
   Genes: aau:AAur_3502

43. ATP:cytidine 5'-phosphotransferase, EC 2.7.1.-, 2.7.1.213, 2.7.1.48
   ATP + Cytidine ⇌ ADP + CMP + H+  (cytosol)
   Genes: aau:AAur_3502

44. GTP:cytidine 5'-phosphotransferase, EC 2.7.1.-, 2.7.1.48
   GTP + Cytidine ⇌ GDP + CMP + H+  (cytosol)
   Genes: aau:AAur_3502

45. CARBPSYN-RXN, EC 6.3.5.5
   H2O + 2 ATP + L-Glutamine + H2CO3 → Carbamoylphosphate + 2 ADP + Phosphate + L-Glutamate + 2 H+  (cytosol)
   Genes: tdf:H9L22_05215 or mik:FOE78_13280 or haxi:HAALTHF_04080n

46. ASPCARBTRANS-RXN, EC 2.1.3.2
   L-Aspartate + Carbamoylphosphate → Phosphate + H+ + N-Carbamoyl-L-aspartate  (cytosol)
   Genes: mik:FOE78_08130

47. Dihydroorotase, EC 3.5.2.3
   H+ + N-Carbamoyl-L-aspartate ⇌ H2O + S-Dihydroorotate  (cytosol)
   Genes: tez:BKM78_03475

48. (S)-dihydroorotate:quinone oxidoreductase, EC 1.3.5.2
   Chinone + S-Dihydroorotate ⇌ Orotate + Quinol  (cytosol)
   Genes: mgg:MPLG2_1439

49. OPRT, EC 2.4.2.10
   Orotidylic acid + PPi + H+ ⇌ PRPP + Orotate  (cytosol)
   Genes: tfa:BW733_10510

50. Cytidine-5'-Monophosphate Phosphoribohydrolase, EC 3.2.2.10
   H2O + CMP ⇌ Cytosine + alpha-D-Ribose 5-phosphate  (cytosol)
   Genes: eic:NT01EI_0825

51. Cytosine aminohydrolase, EC 3.5.4.1
   H2O + H+ + Cytosine → NH3 + Uracil  (cytosol)
   Genes: sfa:Sfla_2548

52. ATP:UDP phosphotransferase, EC 2.7.4.6
   UDP + ATP ⇌ ADP + UTP  (cytosol)
   Genes: micg:GJV80_01175

53. CTP aminohydrolase, EC 3.5.4.13
   H2O + CTP + H+ ⇌ UTP + NH3  (cytosol)
   Genes: kfl:Kfla_6822

54. CTP synthase, EC 6.3.4.2
   H2O + ATP + L-Glutamine + UTP → ADP + Phosphate + L-Glutamate + CTP + 2 H+  (cytosol)
   Genes: mph:MLP_17460 or hhm:BN341_18130

55. ATP:CDP phosphotransferase, EC 2.7.4.6
   CDP + ATP ⇌ ADP + CTP  (cytosol)
   Genes: micg:GJV80_01175

56. Utp:Ammonia Ligase (Adp-Forming), EC 6.3.4.2
   ATP + NH3 + UTP → ADP + Phosphate + CTP + 2 H+  (cytosol)
   Genes: mph:MLP_17460 or hhm:BN341_18130

57. Atp:2'-Deoxy-5-Hydroxymethylcytidine-5'-Diphosphate Phosphotransferase, EC 2.7.4.6
   2'-Deoxy-5-hydroxymethylcytidine-5'-diphosphate + ATP ⇌ 2'-Deoxy-5-hydroxymethylcytidine-5'-triphosphate + ADP  (cytosol)
   Genes: micg:GJV80_01175

58. Cytidylate Kinase, EC 2.7.4.14, 2.7.4.25
   ATP + CMP + H+ ⇌ ADP + CDP  (cytosol)
   Genes: mik:FOE78_14220

59. ODCase, EC 4.1.1.23
   H+ + Orotidylic acid → CO2 + UMP  (cytosol)
   Genes: roa:Pd630_LPD03897

60. 2',3'-Cyclic UMP 3'-nucleotidohydrolase, EC 3.1.4.16
   2',3'-Cyclic UMP + H2O ⇌ 3'-UMP + H+  (cytosol)
   Genes: kro:BVG79_00900

61. 3'-nucleotidase (3'-UMP), EC 3.1.3.6
   H2O + 3'-UMP → Phosphate + Uridine  (cytosol)
   Genes: kro:BVG79_00900

62. 2',3'-Cyclic CMP 3'-nucleotidohydrolase, EC 3.1.4.16
   2',3'-Cyclic CMP + H2O ⇌ 3'-CMP + H+  (cytosol)
   Genes: kro:BVG79_00900

63. 3'-nucleotidase (3'-cMP), EC 3.1.3.6
   H2O + 3'-CMP → Phosphate + Cytidine  (cytosol)
   Genes: kro:BVG79_00900

64. 3-Hydroxypropionate:Nadp+ Oxidoreductase, EC 1.1.1.-, 1.1.1.298
   Hydracrylic acid + NADP ⇌ 3-Oxopropanoate + NADPH + H+  (cytosol)
   Genes: afw:Anae109_1109 or pseb:EOK75_12280

65. P1,P4-Bis(5'-Uridyl)-Tetraphosphate Uridylohydrolase, EC 3.6.1.17
   UppppU + H2O → UTP + H+ + UMP  (cytosol)
   Genes: lbh:Lbuc_1841

Genes: tez:BKM78_03475, cst:CLOST_0588, mph:MLP_38790, cgrn:4412665_00856, dau:Daud_2046, mik:FOE78_01345, leif:HF024_08860, nad:NCTC11293_04798, git:C6V83_10585, eol:Emtol_0224, goc:CXX93_12790, mgg:MPLG2_1439, tfl:RPIT_12270, mph:MLP_36870, bana:BARAN1_0251, krs:EQG70_14095, bll:BLJ_1449, mgg:MPLG2_2949, xyl:ET495_11395, fsl:EJO69_06995, tdf:H9L22_05215, mik:FOE78_13280, haxi:HAALTHF_04080n, kfl:Kfla_6822, eic:NT01EI_0825, micg:GJV80_01175, aau:AAur_3502, mgg:MPLG2_1608, serj:SGUI_0534, tes:BW730_11240, kqi:F1D05_37575, sfa:Sfla_2548, mph:MLP_17460, hhm:BN341_18130, kra:Krad_0489, sesp:BN6_03330, ahm:TL08_01515, paus:NCTC13651_00462, tfa:BW733_10510, mik:FOE78_14220, pra:PALO_03390, roa:Pd630_LPD03897, mik:FOE78_08130, tdf:H9L22_08690, sbh:SBI_04652, kro:BVG79_00900, afw:Anae109_1109, pseb:EOK75_12280, orz:FNH13_13975, lbh:Lbuc_1841

Subsystem: Pyrimidine metabolism